Seed development

Organism: Gossypium raimondii
Source: Plant Reactome R-GRA-9623902; GO: seed development (GO:0048316)

Inferred computationally, by protein orthology, from the curated rice pathway; names of forms and residue numbers follow that pathway's proteins.

Part of: Reproductive structure development
Sub-pathways:
- Regulatory network of nutrient accumulation
- Regulation of seed size

Genes (sub-pathways included) (182): B456_006G066700, B456_006G253100, B456_007G150000, B456_009G348800, B456_010G091300, B456_011G108400, B456_011G2959002, B456_012G140800, B456_012G1818003, LOC105761187, LOC105761312, LOC105761571, LOC105761667, LOC105762450, LOC105762973, LOC105763131, LOC105763606, LOC105763625, LOC105764598, LOC105764606, LOC105764826, LOC105765192, LOC105765362, LOC105765587, LOC105765670, LOC105766128, LOC105766260, LOC105766644, LOC105766652, LOC105766711, LOC105767901, LOC105768247, LOC105768286, LOC105768475, LOC105768497, LOC105768767, LOC105768827, LOC105768990, LOC105768994, LOC105769031, LOC105769054, LOC105769105, LOC105769358, LOC105769370, LOC105769440, LOC105769467, LOC105769477, LOC105769480, LOC105769495, LOC105769519, LOC105769570, LOC105769838, LOC105770072, LOC105770125, LOC105770543, LOC105770750, LOC105770988, LOC105772736, LOC105772789, LOC105772895, LOC105773081, LOC105773276, LOC105773653, LOC105773760, LOC105773785, LOC105773832, LOC105773867, LOC105774033, LOC105774066, LOC105774114, LOC105774251, LOC105774332, LOC105774648, LOC105776089, LOC105776313, LOC105776770, LOC105776854, LOC105777013, LOC105777071, LOC105777152, LOC105777213, LOC105777312, LOC105777333, LOC105777402, LOC105777433, LOC105777900, LOC105778902, LOC105779432, LOC105779612, LOC105779717, LOC105780106, LOC105780227, LOC105780441, LOC105780565, LOC105780596, LOC105782162, LOC105782262, LOC105782488, LOC105782511, LOC105782855, LOC105782910, LOC105782988, LOC105783164, LOC105783599, LOC105784599, LOC105784708, LOC105785304, LOC105785454, LOC105785679, LOC105785692, LOC105785713, LOC105785774, LOC105785914, LOC105785974, LOC105786354, LOC105787697, LOC105787984, LOC105788453, LOC105788951, LOC105789154, LOC105790036, LOC105790451, LOC105790462, LOC105790782, LOC105791291, LOC105791422, LOC105792325, LOC105792486, LOC105792604, LOC105792690, LOC105793643, LOC105793719, LOC105793775, LOC105793843, LOC105793849, LOC105794550, LOC105794999, LOC105795318, LOC105795320, LOC105795917, LOC105796694, LOC105797234, LOC105797283, LOC105798094, LOC105798095, LOC105798180, LOC105798208, LOC105798410, LOC105798489, LOC105798868, LOC105798989, LOC105798990, LOC105799007, LOC105799117, LOC105799270, LOC105799779, LOC105800053, LOC105800156, LOC105800190, LOC105800364, LOC105800497, LOC105800579, LOC105800623, LOC105800807, LOC105800909, LOC105801219, LOC105801708, LOC105802019, LOC105802087, LOC105802132, LOC105802394, LOC105802421, LOC105802902, LOC105803049, LOC105803067, LOC105803085, LOC105803161, LOC105803384, LOC105803769, LOC105804622, LOC105804640, LOC105804665